Organism: Elaeophora elaphi. Proteins placed by automatic annotation (unreviewed entries).

Sub-pathway: myo-inositol from D-glucose 6-phosphate
Step 2 of 2: inositol-phosphate phosphatase (EC 3.1.3.25); D-galactose 1-phosphate phosphatase (EC 3.1.3.94). Genes: A0A0R3RTZ3
  a myo-inositol phosphate + H2O = myo-inositol + phosphate [RHEA:24056]
  alpha-D-galactose 1-phosphate + H2O = D-galactose + phosphate [RHEA:29315]

Pathway: myo-inositol biosynthesis (polyol metabolism) in Elaeophora elaphi.
